Biosynthesis of various plant secondary metabolites - Pelagovum pacificum
KEGG pathway ppaf00999
Organism: Pelagovum pacificum (Prokaryotes > Bacteria > Alphaproteobacteria > Pelagovum)
The steps and any description are KEGG's general ones. This genome's genes are matched to them by orthology.
Class: Metabolism > Biosynthesis of other secondary metabolites

Reactions:
- L-Methionine => S-Adenosyl-L-methionine. Orthophosphate + Diphosphate + S-Adenosyl-L-methionine <=> ATP + L-Methionine + H2O (R00177, EC 2.5.1.6). Catalysed by S-adenosylmethionine synthetase: I8N54_01705.
- cis-beta-D-Glucosyl-2-hydroxycinnamate => cis-2-Hydroxycinnamate. cis-beta-D-Glucosyl-2-hydroxycinnamate + H2O <=> cis-2-Hydroxycinnamate + D-Glucose (R04998, EC 3.2.1.21). Catalysed by beta-glucosidase: I8N54_00270; beta-glucosidase: I8N54_09880.
- 3-Dehydroshikimate => 3,5-Dehydroshikimate. 3-Dehydroshikimate + NADP+ <=> 3,5-Dehydroshikimate + NADPH + H+ (R12885, EC 1.1.1.25). Catalysed by shikimate dehydrogenase: I8N54_18710.
